# Protein homeostasis > protein quality control > ER Quality Control (ERQC) machinery > BiP chaperone system

Organism: Chenopodium quinoa
Source: MapMan bin assignment (PLAZA 5.0)

Protein homeostasis > protein quality control > ER Quality Control (ERQC) machinery > BiP chaperone system > ERdj3B-BiP-SDF2 chaperone complex (8):
AUR62012468, AUR62012697, AUR62030831, LOC110703341, LOC110739960, LOC110733071, LOC110734324, LOC110731348

Protein homeostasis > protein quality control > ER Quality Control (ERQC) machinery > BiP chaperone system > co-chaperone (ERdj3a) (2):
- AUR62010446
- AUR62030469

Protein homeostasis > protein quality control > ER Quality Control (ERQC) machinery > BiP chaperone system > co-chaperone (P58/ERdj6) (2):
AUR62040051, AUR62043149

Protein homeostasis > protein quality control > ER Quality Control (ERQC) machinery > BiP chaperone system > co-chaperone (ERdj7) (2):
AUR62012642, LOC110731392

Protein homeostasis > protein quality control > ER Quality Control (ERQC) machinery > BiP chaperone system > nucleotide exchange factor (Grp170) (2):
- LOC110732990 (heat shock 70 kDa protein 17-like)
- LOC110734239 (heat shock 70 kDa protein 17-like)

Protein homeostasis > protein quality control > ER Quality Control (ERQC) machinery > BiP chaperone system > nucleotide exchange factor (Sil1) (2):
AUR62018638 LOC110732614

Identifier: 19.1.1.2
Parent bin: Protein homeostasis > protein quality control > ER Quality Control (ERQC) machinery
Child terms with annotated genes: Protein homeostasis > protein quality control > ER Quality Control (ERQC) machinery > BiP chaperone system > ERdj3B-BiP-SDF2 chaperone complex (8); Protein homeostasis > protein quality control > ER Quality Control (ERQC) machinery > BiP chaperone system > co-chaperone (ERdj3a) (2); Protein homeostasis > protein quality control > ER Quality Control (ERQC) machinery > BiP chaperone system > co-chaperone (P58/ERdj6) (2); Protein homeostasis > protein quality control > ER Quality Control (ERQC) machinery > BiP chaperone system > co-chaperone (ERdj7) (2); Protein homeostasis > protein quality control > ER Quality Control (ERQC) machinery > BiP chaperone system > nucleotide exchange factor (Grp170) (2); Protein homeostasis > protein quality control > ER Quality Control (ERQC) machinery > BiP chaperone system > nucleotide exchange factor (Sil1) (2)
